EMBL GEMs Rummeliibacillus stabekisii PP9: Valine, leucine and isoleucine degradation
Organism: Rummeliibacillus stabekisii PP9
7 reactions and 7 genes.
The model file names no subsystems; reactions are grouped by the subsystem or pathway that their identifiers have in BiGG, VMH, KEGG or MetaCyc, so a group may be only a fragment of its pathway.

- H2O + 2-Methylprop-2-enoyl-CoA => (S)-3-Hydroxyisobutyryl-CoA in the cytosol. 3-hydroxyacyl-CoA dehydratase (3-hydroxyisobutyryl-CoA) (mitochondria) (EC 4.2.1.17), no gene assigned.
- H2O + Trans-2-Methylbut-2-enoyl-CoA <=> (S)-3-Hydroxy-2-methylbutyryl-CoA in the cytosol. 2 Methylprop 2 enoyl CoA  2 Methylbut 2 enoyl CoA (EC 4.2.1.17), encoded by WP_066786499.1.
- NAD+ + (S)-3-Hydroxy-2-methylbutyryl-CoA <=> H+ + NADH + 2-Methyl-3-acetoacetyl-CoA in the cytosol. 3 hydroxyacyl CoA dehydrogenase  2 Methylacetoacetyl CoA (EC 1.1.1.35), encoded by WP_066789297.1.
- CoA + 2-Methyl-3-acetoacetyl-CoA => Acetyl-CoA + Propanoyl-CoA in the cytosol. 2-Methylacetyl-CoA thiolase (EC 2.3.1.9), encoded by WP_066789294.1.
- 4-Methyl-2-oxopentanoate + CoA + NAD+ => CO2 + NADH + Isovaleryl-CoA in the cytosol. 2-oxoisovalerate dehydrogenase (acylating; 4-methyl-2-oxopentaoate) (EC 1.2.1.25), encoded by WP_066786713.1 and WP_066786715.1 and WP_066786718.1 and WP_066786721.1.
- 3-Methyl-2-oxobutanoate + CoA + NAD+ => CO2 + NADH + Isobutyryl-CoA in the cytosol. 2-oxoisovalerate dehydrogenase (acylating; 3-methyl-2-oxobutanoate) (EC 1.2.1.25), encoded by WP_066786713.1 and WP_066786715.1 and WP_066786718.1 and WP_066786721.1.
- (S)-3-Methyl-2-oxopentanoate + CoA + NAD+ => CO2 + NADH + 2-Methylbutanoyl-CoA in the cytosol. 2-oxoisovalerate dehydrogenase (acylating; 3-methyl-2-oxopentanoate) (EC 1.2.1.25), encoded by WP_066786713.1 and WP_066786715.1 and WP_066786718.1 and WP_066786721.1.